# Glul
Organism: Rattus norvegicus (translated from human by orthology)
Modification: phosphorylation
Evidence: text mining, prediction, high-throughput screens or automatic expansion of pathway diagrams; not curated as such by hand; the effect may be indirect
Protein name: Glutamine synthetase

Proteins and sites reported downstream:
- Esr1: Ser123 [Sparser; PMID 27825720]
- Gria1: Ser863 [REACH; PMID 21483826]